Organism: Myotis myotis. Proteins placed by automatic annotation (unreviewed entries).

Sub-pathway: IMP from AMP
Step 1 of 1: AMP deaminase (EC 3.5.4.6). Genes: mMyoMyo1_000646 (A0A7J7SNX4), mMyoMyo1_000645 (A0A7J7SP60), mMyoMyo1_000647 (A0A7J7VFJ5)
  AMP + H2O + H(+) = IMP + NH4(+) [RHEA:14777]

Sub-pathway: IMP from hypoxanthine
Step 1 of 1: hypoxanthine phosphoribosyltransferase (EC 2.4.2.8). Genes: mMyoMyo1_006453 (A0A7J7YEF6)
  GMP + diphosphate = guanine + 5-phospho-alpha-D-ribose 1-diphosphate [RHEA:25424]
  IMP + diphosphate = hypoxanthine + 5-phospho-alpha-D-ribose 1-diphosphate [RHEA:17973]

Not placed at a step:
Other members. Genes: mMyoMyo1_000646 (A0A7J7SNY9)

Pathway: IMP biosynthesis via salvage pathway (purine metabolism) in Myotis myotis.
